S-adenosyl-L-methionine biosynthesis in Stappia albiluteola

Class: Amino-acid biosynthesis. Proteins placed by automatic annotation (unreviewed entries).

Sub-pathway: S-adenosyl-L-methionine from L-methionine
Step 1 of 1: methionine adenosyltransferase (EC 2.5.1.6). Genes: metK (H2509_02985, A0A839AB03)
  L-methionine + ATP + H2O = S-adenosyl-L-methionine + phosphate + diphosphate [RHEA:21080]
